# Ascorbate and aldarate metabolism - Gemmata sp. SH-PL17
KEGG pathway ges00053
Organism: Gemmata sp. SH-PL17 (Prokaryotes > Bacteria > Planctomycetota > Gemmata)
Derived from the reference map by orthology, which does not show that the pathway is active here.
Class: Metabolism > Carbohydrate metabolism

## Reactions
- UDP-glucose => UDP-glucuronate. UDP-glucose + H2O + 2 NAD+ <=> UDP-glucuronate + 2 NADH + 2 H+ (R00286, EC 1.1.1.22). Catalysed by UDPglucose 6-dehydrogenase: tuaD (VT84_07645).
- L-Gulonate <=> L-Gulono-1,4-lactone. L-Gulono-1,4-lactone + H2O <=> L-Gulonate (R02933, EC 3.1.1.17). Catalysed by gluconolactonase: gnl_2 (VT84_16115), gnl_4 (VT84_28840), gnl_5 (VT84_36735).
- L-Xylulose 5-phosphate => L-Ribulose 5-phosphate. L-Ribulose 5-phosphate <=> L-Xylulose 5-phosphate (R03244, EC 5.1.3.22). Catalysed by L-ribulose-5-phosphate 3-epimerase: ulaE_2 (VT84_09760), ulaE_3 (VT84_19280), ulaE_1 (VT84_00510).
- D-Glucuronolactone <=> D-Glucarate. D-Glucuronolactone + NAD+ + 2 H2O <=> D-Glucarate + NADH + H+ (R02957, EC 1.2.1.3). Catalysed by aldehyde dehydrogenase (NAD+): aldHT (VT84_02770), betB_2 (VT84_32325).
- 2,5-Dioxopentanoate <=> 2-Oxoglutarate. 2,5-Dioxopentanoate + NADP+ + H2O <=> 2-Oxoglutarate + NADPH + H+ (R00264, EC 1.2.1.26, 1.2.1.3). Catalysed by aldehyde dehydrogenase (NAD+): aldHT, betB_2; 2,5-dioxopentanoate dehydrogenase: aldH (VT84_29740).
- D-Galacturonate => D-Galactaro-1,5-lactone. D-Galacturonate + NAD+ <=> D-Galactaro-1,5-lactone + NADH + H+ (R10841, EC 1.1.1.203). Catalysed by uronate dehydrogenase: VT84_18340.
- D-Galactaro-1,4-lactone <=> 5-Dehydro-4-deoxy-D-glucarate (R10847, EC 5.5.1.27). Catalysed by D-galactarolactone cycloisomerase: rhmD (VT84_20960).
- 2-Dehydro-3-deoxy-D-xylonate <=> 2,5-Dioxopentanoate. 2-Dehydro-3-deoxy-D-xylonate <=> 2,5-Dioxopentanoate + H2O (R09186, EC 4.2.1.141). Catalysed by 2-dehydro-3-deoxy-D-arabinonate dehydratase: VT84_23245.
